Glycerolipid metabolism - Nocardioides piscis
KEGG pathway npi00561
Organism: Nocardioides piscis (Prokaryotes > Bacteria > Actinomycetota > Nocardioides)
Genes are placed on KEGG's reference pathway by orthology. The organism may not use every step.
Class: Metabolism > Lipid metabolism

[Reactions]
sn-Glycerol 3-phosphate => 1-Acyl-sn-glycerol 3-phosphate. sn-Glycerol 3-phosphate + Acyl-CoA <=> 1-Acyl-sn-glycerol 3-phosphate + CoA (R00851, EC 2.3.1.15). Catalysed by glycerol-3-phosphate O-acyltransferase: G7071_14945.
1-Acyl-sn-glycerol 3-phosphate => Phosphatidate. Phosphatidate + CoA <=> 1-Acyl-sn-glycerol 3-phosphate + Acyl-CoA (R02241, EC 2.3.1.51). Catalysed by 1-acyl-sn-glycerol-3-phosphate acyltransferase: G7071_14445, G7071_16960.
1,2-Diacyl-sn-glycerol => Triacylglycerol. Triacylglycerol + CoA <=> 1,2-Diacyl-sn-glycerol + Acyl-CoA (R02251, EC 2.3.1.20). Catalysed by wax synthase / diacylglycerol O-acyltransferase: G7071_00450, G7071_14935, G7071_16010, G7071_03400.
sn-Glycerol 3-phosphate => Glycerol. sn-Glycerol 3-phosphate + H2O <=> Glycerol + Orthophosphate (R00841, EC 3.1.3.21). Catalysed by glycerol-1-phosphatase: G7071_14340.
Glycerol => sn-Glycerol 3-phosphate. ATP + Glycerol <=> ADP + sn-Glycerol 3-phosphate (R00847, EC 2.7.1.30). Catalysed by glycerol kinase: glpK (G7071_16935).
1,2-Diacyl-sn-glycerol => Phosphatidate. ATP + 1,2-Diacyl-sn-glycerol <=> ADP + Phosphatidate (R02240, EC 2.7.1.107). Catalysed by diacylglycerol kinase (ATP): G7071_14825.
D-Glyceraldehyde <=> D-Glycerate. D-Glyceraldehyde + NAD+ + H2O <=> D-Glycerate + NADH + H+ (R01752, EC 1.2.1.3). Catalysed by aldehyde dehydrogenase (NAD+): G7071_08885, G7071_10690.
D-Glycerate => 2-Phospho-D-glycerate. D-Glycerate + ATP <=> 2-Phospho-D-glycerate + ADP (R08572, EC 2.7.1.165). Catalysed by glycerate 2-kinase: G7071_17215.
Glycerol <=> D-Glyceraldehyde. Glycerol + NADP+ <=> D-Glyceraldehyde + NADPH + H+ (R01041, EC 1.1.1.2). Catalysed by alcohol dehydrogenase (NADP+): G7071_10365.
